Glyoxylate and dicarboxylate metabolism in Alistipes [Bacteroidales] bacterium 55 9 (metagenomic species pangenome msp_0636)
Subsystem of Gut microbiome atlas model msp_0636, a genome-scale metabolic model of Alistipes [Bacteroidales] bacterium 55 9 (metagenomic species pangenome msp_0636). It holds 10 reactions.
The model file names no subsystems; reactions are grouped by the subsystem or pathway that their identifiers have in BiGG, VMH, KEGG or MetaCyc, so a group may be only a fragment of its pathway.

- 4-Hydroxy-2-oxoglutarate → Pyruvate + Glyoxalate in the cytosol. 4-Hydroxy-2-oxoglutarate glyoxylate-lyase (EC 4.1.3.16, 4.1.1.3, 4.1.2.14), no gene assigned.
- NADH + Glyoxalate + H+ → NAD + Glycolate in the cytosol. Glycolate:NAD+ oxidoreductase (EC 1.1.1.26, 1.1.1.29), no gene assigned.
- O2 + Glycolate → H2O2 + Glyoxalate in the cytosol. (S)-2-Hydroxy-acid:oxygen 2-oxidoreductase (EC 1.1.3.15), no gene assigned.
- NAD + Glycine + Tetrahydrofolate ⇌ NADH + CO2 + NH3 + 5-10-Methylenetetrahydrofolate in the cytosol. glycine synthase (EC 2.1.2.10), no gene assigned.
- H2O + 2-Phosphoglycolate → Phosphate + H+ + Glycolate in the cytosol. 2-Phosphoglycolate phosphohydrolase (EC 3.1.3.18), no gene assigned.
- Hydroxypyruvate ⇌ Tartronate semialdehyde in the cytosol. Hydroxypyruvate ketol-isomerase (EC 5.3.1.22), no gene assigned.
- NAD + 1,2-Ethanediol ⇌ NADH + H+ + Glycolaldehyde in the cytosol. Glycol:NAD+ oxidoreductase (EC 1.1.1.77), no gene assigned.
- H2O + NAD + Glycolaldehyde → NADH + 2 H+ + Glycolate in the cytosol. glycolaldehyde:NAD+ oxidoreductase (EC 1.2.1.21), no gene assigned.
- NADPH + H+ + Acetoacetyl-CoA → NADP + (R)-3-Hydroxybutanoyl-CoA in the cytosol. (R)-3-Hydroxybutanoyl-CoA:NADP+ oxidoreductase (EC 1.1.1.36), no gene assigned.
- 2-Oxoglutarate + L-Glutamine + 2 H+ + 2 Reducedferredoxin → 2 L-Glutamate + 2 Oxidizedferredoxin in the cytosol. L-Glutamate:ferredoxin oxidoreductase (transaminating) (EC 1.4.7.1), no gene assigned.